Organism: Populus trichocarpa
Source: MapMan bin assignment (PLAZA 5.0)

Genes assigned to this bin (2):
- LOC18110230 (uncharacterized LOC18110230)
- LOC7491597 (uncharacterized LOC7491597)

MapMan bin: Nucleotide metabolism > pyrimidines > catabolism > 5'-nucleotidase
Identifier: 6.2.4.1
Parent bin: Nucleotide metabolism > pyrimidines > catabolism
